Regulon: augustus_masked-scaffold00362-abinit-gene-0.10 targets (part 21 of 21)
Species: Castanea mollissima
Database: PlantRegMap

Genes with the motif in their promoter, continued:
snap_masked-scaffold03713-abinit-gene-0.17, snap_masked-scaffold03713-abinit-gene-0.9, snap_masked-scaffold03714-abinit-gene-0.11, snap_masked-scaffold03723-abinit-gene-0.8, snap_masked-scaffold03734-abinit-gene-0.15, snap_masked-scaffold03734-abinit-gene-0.20, snap_masked-scaffold03776-abinit-gene-0.13, snap_masked-scaffold03784-abinit-gene-0.9, snap_masked-scaffold03803-abinit-gene-0.14, snap_masked-scaffold03811-abinit-gene-0.19, snap_masked-scaffold03819-abinit-gene-0.15, snap_masked-scaffold03819-abinit-gene-0.19, snap_masked-scaffold03827-abinit-gene-0.8, snap_masked-scaffold03850-abinit-gene-0.7, snap_masked-scaffold03862-abinit-gene-0.9, snap_masked-scaffold03866-abinit-gene-0.7, snap_masked-scaffold03960-abinit-gene-0.18, snap_masked-scaffold03981-abinit-gene-0.7, snap_masked-scaffold04017-abinit-gene-0.14, snap_masked-scaffold04021-abinit-gene-0.14, snap_masked-scaffold04036-abinit-gene-0.13, snap_masked-scaffold04057-abinit-gene-0.11, snap_masked-scaffold04100-abinit-gene-0.10, snap_masked-scaffold04128-abinit-gene-0.9, snap_masked-scaffold04137-abinit-gene-0.7,
snap_masked-scaffold04150-abinit-gene-0.11, snap_masked-scaffold04157-abinit-gene-0.13, snap_masked-scaffold04205-abinit-gene-0.9, snap_masked-scaffold04225-abinit-gene-0.16, snap_masked-scaffold04242-abinit-gene-0.10, snap_masked-scaffold04248-abinit-gene-0.14, snap_masked-scaffold04267-abinit-gene-0.11, snap_masked-scaffold04267-abinit-gene-0.17, snap_masked-scaffold04270-abinit-gene-0.14, snap_masked-scaffold04271-abinit-gene-0.20, snap_masked-scaffold04313-abinit-gene-0.11, snap_masked-scaffold04313-abinit-gene-0.16, snap_masked-scaffold04346-abinit-gene-0.15, snap_masked-scaffold04368-abinit-gene-0.10, snap_masked-scaffold04399-abinit-gene-0.8, snap_masked-scaffold04403-abinit-gene-0.10, snap_masked-scaffold04413-abinit-gene-0.17, snap_masked-scaffold04446-abinit-gene-0.15, snap_masked-scaffold04484-abinit-gene-0.15, snap_masked-scaffold04502-abinit-gene-0.14, snap_masked-scaffold04512-abinit-gene-0.7, snap_masked-scaffold04527-abinit-gene-0.17, snap_masked-scaffold04528-abinit-gene-0.8, snap_masked-scaffold04563-abinit-gene-0.3, snap_masked-scaffold04587-abinit-gene-0.3,
snap_masked-scaffold04596-abinit-gene-0.11, snap_masked-scaffold04596-abinit-gene-0.13, snap_masked-scaffold04598-abinit-gene-0.9, snap_masked-scaffold04621-abinit-gene-0.13, snap_masked-scaffold04647-abinit-gene-0.8, snap_masked-scaffold04664-abinit-gene-0.16, snap_masked-scaffold04671-abinit-gene-0.10, snap_masked-scaffold04699-abinit-gene-0.8, snap_masked-scaffold04699-abinit-gene-0.9, snap_masked-scaffold04712-abinit-gene-0.11, snap_masked-scaffold04753-abinit-gene-0.23, snap_masked-scaffold04756-abinit-gene-0.5, snap_masked-scaffold04816-abinit-gene-0.13, snap_masked-scaffold04842-abinit-gene-0.6, snap_masked-scaffold04866-abinit-gene-0.3, snap_masked-scaffold04867-abinit-gene-0.16, snap_masked-scaffold04903-abinit-gene-0.8, snap_masked-scaffold04936-abinit-gene-0.11, snap_masked-scaffold04968-abinit-gene-0.6, snap_masked-scaffold04984-abinit-gene-0.6, snap_masked-scaffold05007-abinit-gene-0.10, snap_masked-scaffold05020-abinit-gene-0.6, snap_masked-scaffold05057-abinit-gene-0.10, snap_masked-scaffold05109-abinit-gene-0.7, snap_masked-scaffold05122-abinit-gene-0.5,
snap_masked-scaffold05134-abinit-gene-0.12, snap_masked-scaffold05148-abinit-gene-0.14, snap_masked-scaffold05153-abinit-gene-0.7, snap_masked-scaffold05157-abinit-gene-0.17, snap_masked-scaffold05171-abinit-gene-0.8, snap_masked-scaffold05173-abinit-gene-0.9, snap_masked-scaffold05200-abinit-gene-0.6, snap_masked-scaffold05270-abinit-gene-0.6, snap_masked-scaffold05306-abinit-gene-0.8, snap_masked-scaffold05320-abinit-gene-0.10, snap_masked-scaffold05390-abinit-gene-0.5, snap_masked-scaffold05392-abinit-gene-0.8, snap_masked-scaffold05400-abinit-gene-0.14, snap_masked-scaffold05555-abinit-gene-0.8, snap_masked-scaffold05606-abinit-gene-0.19, snap_masked-scaffold05614-abinit-gene-0.9, snap_masked-scaffold05637-abinit-gene-0.16, snap_masked-scaffold05679-abinit-gene-0.7, snap_masked-scaffold05686-abinit-gene-0.11, snap_masked-scaffold05689-abinit-gene-0.12, snap_masked-scaffold05752-abinit-gene-0.10, snap_masked-scaffold05766-abinit-gene-0.3, snap_masked-scaffold05793-abinit-gene-0.11, snap_masked-scaffold05799-abinit-gene-0.16, snap_masked-scaffold05808-abinit-gene-0.14,
snap_masked-scaffold05830-abinit-gene-0.4, snap_masked-scaffold05834-abinit-gene-0.16, snap_masked-scaffold05837-abinit-gene-0.9, snap_masked-scaffold05859-abinit-gene-0.4, snap_masked-scaffold05916-abinit-gene-0.3, snap_masked-scaffold05926-abinit-gene-0.7, snap_masked-scaffold05972-abinit-gene-0.7, snap_masked-scaffold05999-abinit-gene-0.8, snap_masked-scaffold06018-abinit-gene-0.7, snap_masked-scaffold06032-abinit-gene-0.6, snap_masked-scaffold06039-abinit-gene-0.9, snap_masked-scaffold06052-abinit-gene-0.9, snap_masked-scaffold06134-abinit-gene-0.15, snap_masked-scaffold06135-abinit-gene-0.14, snap_masked-scaffold06139-abinit-gene-0.5, snap_masked-scaffold06140-abinit-gene-0.9, snap_masked-scaffold06163-abinit-gene-0.13, snap_masked-scaffold06172-abinit-gene-0.8, snap_masked-scaffold06187-abinit-gene-0.7, snap_masked-scaffold06233-abinit-gene-0.5, snap_masked-scaffold06241-abinit-gene-0.6, snap_masked-scaffold06259-abinit-gene-0.12, snap_masked-scaffold06278-abinit-gene-0.16, snap_masked-scaffold06290-abinit-gene-0.3, snap_masked-scaffold06372-abinit-gene-0.8,
snap_masked-scaffold06418-abinit-gene-0.4, snap_masked-scaffold06479-abinit-gene-0.7, snap_masked-scaffold06485-abinit-gene-0.13, snap_masked-scaffold06513-abinit-gene-0.13, snap_masked-scaffold06527-abinit-gene-0.10, snap_masked-scaffold06534-abinit-gene-0.25, snap_masked-scaffold06550-abinit-gene-0.7, snap_masked-scaffold06587-abinit-gene-0.7, snap_masked-scaffold06635-abinit-gene-0.10, snap_masked-scaffold06640-abinit-gene-0.9, snap_masked-scaffold06649-abinit-gene-0.3, snap_masked-scaffold06659-abinit-gene-0.9, snap_masked-scaffold06681-abinit-gene-0.4, snap_masked-scaffold06694-abinit-gene-0.6, snap_masked-scaffold06697-abinit-gene-0.4, snap_masked-scaffold06707-abinit-gene-0.7, snap_masked-scaffold06717-abinit-gene-0.5, snap_masked-scaffold06753-abinit-gene-0.14, snap_masked-scaffold06780-abinit-gene-0.10, snap_masked-scaffold06810-abinit-gene-0.7, snap_masked-scaffold06816-abinit-gene-0.3, snap_masked-scaffold06885-abinit-gene-0.9, snap_masked-scaffold06891-abinit-gene-0.8, snap_masked-scaffold06944-abinit-gene-0.7, snap_masked-scaffold06951-abinit-gene-0.8,
snap_masked-scaffold06953-abinit-gene-0.13, snap_masked-scaffold07008-abinit-gene-0.8, snap_masked-scaffold07023-abinit-gene-0.7, snap_masked-scaffold07079-abinit-gene-0.13, snap_masked-scaffold07088-abinit-gene-0.13, snap_masked-scaffold07096-abinit-gene-0.8, snap_masked-scaffold07118-abinit-gene-0.13, snap_masked-scaffold07131-abinit-gene-0.12, snap_masked-scaffold07271-abinit-gene-0.6, snap_masked-scaffold07275-abinit-gene-0.3, snap_masked-scaffold07307-abinit-gene-0.7, snap_masked-scaffold07337-abinit-gene-0.12, snap_masked-scaffold07359-abinit-gene-0.6, snap_masked-scaffold07392-abinit-gene-0.7, snap_masked-scaffold07412-abinit-gene-0.8, snap_masked-scaffold07419-abinit-gene-0.8, snap_masked-scaffold07472-abinit-gene-0.5, snap_masked-scaffold07525-abinit-gene-0.4, snap_masked-scaffold07552-abinit-gene-0.7, snap_masked-scaffold07576-abinit-gene-0.5, snap_masked-scaffold07608-abinit-gene-0.3, snap_masked-scaffold07625-abinit-gene-0.5, snap_masked-scaffold07658-abinit-gene-0.9, snap_masked-scaffold07661-abinit-gene-0.10, snap_masked-scaffold07677-abinit-gene-0.5,
snap_masked-scaffold07752-abinit-gene-0.6, snap_masked-scaffold07786-abinit-gene-0.5, snap_masked-scaffold07786-abinit-gene-0.8, snap_masked-scaffold07793-abinit-gene-0.9, snap_masked-scaffold07894-abinit-gene-0.7, snap_masked-scaffold07897-abinit-gene-0.6, snap_masked-scaffold07979-abinit-gene-0.7, snap_masked-scaffold07991-abinit-gene-0.5, snap_masked-scaffold08005-abinit-gene-0.7, snap_masked-scaffold08112-abinit-gene-0.8, snap_masked-scaffold08132-abinit-gene-0.9, snap_masked-scaffold08136-abinit-gene-0.5, snap_masked-scaffold08168-abinit-gene-0.7, snap_masked-scaffold08175-abinit-gene-0.6, snap_masked-scaffold08211-abinit-gene-0.11, snap_masked-scaffold08261-abinit-gene-0.9, snap_masked-scaffold08322-abinit-gene-0.9, snap_masked-scaffold08379-abinit-gene-0.6, snap_masked-scaffold08404-abinit-gene-0.6, snap_masked-scaffold08452-abinit-gene-0.3, snap_masked-scaffold08493-abinit-gene-0.2, snap_masked-scaffold08503-abinit-gene-0.5, snap_masked-scaffold08530-abinit-gene-0.5, snap_masked-scaffold08559-abinit-gene-0.6, snap_masked-scaffold08567-abinit-gene-0.3,
snap_masked-scaffold08704-abinit-gene-0.2, snap_masked-scaffold08706-abinit-gene-0.1, snap_masked-scaffold08723-abinit-gene-0.3, snap_masked-scaffold08742-abinit-gene-0.10, snap_masked-scaffold08772-abinit-gene-0.2, snap_masked-scaffold08856-abinit-gene-0.3, snap_masked-scaffold08878-abinit-gene-0.11, snap_masked-scaffold08997-abinit-gene-0.6, snap_masked-scaffold09014-abinit-gene-0.1, snap_masked-scaffold09015-abinit-gene-0.9, snap_masked-scaffold09070-abinit-gene-0.2, snap_masked-scaffold09211-abinit-gene-0.8, snap_masked-scaffold09213-abinit-gene-0.6, snap_masked-scaffold09318-abinit-gene-0.11, snap_masked-scaffold09352-abinit-gene-0.3, snap_masked-scaffold09486-abinit-gene-0.4, snap_masked-scaffold09525-abinit-gene-0.5, snap_masked-scaffold09632-abinit-gene-0.3, snap_masked-scaffold09651-abinit-gene-0.4, snap_masked-scaffold09659-abinit-gene-0.6, snap_masked-scaffold09683-abinit-gene-0.10, snap_masked-scaffold09712-abinit-gene-0.7, snap_masked-scaffold09794-abinit-gene-0.3, snap_masked-scaffold09844-abinit-gene-0.2, snap_masked-scaffold09857-abinit-gene-0.4,
snap_masked-scaffold09968-abinit-gene-0.4, snap_masked-scaffold10029-abinit-gene-0.7, snap_masked-scaffold10029-abinit-gene-0.9, snap_masked-scaffold10033-abinit-gene-0.7, snap_masked-scaffold10059-abinit-gene-0.6, snap_masked-scaffold10098-abinit-gene-0.4, snap_masked-scaffold10138-abinit-gene-0.5, snap_masked-scaffold10156-abinit-gene-0.7, snap_masked-scaffold10177-abinit-gene-0.1, snap_masked-scaffold10372-abinit-gene-0.4, snap_masked-scaffold10496-abinit-gene-0.4, snap_masked-scaffold10535-abinit-gene-0.11, snap_masked-scaffold10547-abinit-gene-0.3, snap_masked-scaffold10596-abinit-gene-0.6, snap_masked-scaffold10631-abinit-gene-0.5, snap_masked-scaffold10643-abinit-gene-0.8, snap_masked-scaffold10665-abinit-gene-0.8, snap_masked-scaffold10688-abinit-gene-0.7, snap_masked-scaffold10769-abinit-gene-0.5, snap_masked-scaffold10806-abinit-gene-0.2, snap_masked-scaffold10828-abinit-gene-0.7, snap_masked-scaffold10863-abinit-gene-0.3, snap_masked-scaffold10873-abinit-gene-0.13, snap_masked-scaffold10914-abinit-gene-0.5, snap_masked-scaffold10958-abinit-gene-0.7,
snap_masked-scaffold11078-abinit-gene-0.5, snap_masked-scaffold11092-abinit-gene-0.16, snap_masked-scaffold11110-abinit-gene-0.3, snap_masked-scaffold11139-abinit-gene-0.3, snap_masked-scaffold11236-abinit-gene-0.3, snap_masked-scaffold11311-abinit-gene-0.8, snap_masked-scaffold11335-abinit-gene-0.6, snap_masked-scaffold11388-abinit-gene-0.1, snap_masked-scaffold11393-abinit-gene-0.3, snap_masked-scaffold11400-abinit-gene-0.5, snap_masked-scaffold11408-abinit-gene-0.2, snap_masked-scaffold11416-abinit-gene-0.12, snap_masked-scaffold11489-abinit-gene-0.2, snap_masked-scaffold11495-abinit-gene-0.3, snap_masked-scaffold11533-abinit-gene-0.2, snap_masked-scaffold11563-abinit-gene-0.4, snap_masked-scaffold11589-abinit-gene-0.5, snap_masked-scaffold11603-abinit-gene-0.8, snap_masked-scaffold11611-abinit-gene-0.5, snap_masked-scaffold11663-abinit-gene-0.7, snap_masked-scaffold11704-abinit-gene-0.8, snap_masked-scaffold11778-abinit-gene-0.4, snap_masked-scaffold11843-abinit-gene-0.4, snap_masked-scaffold11913-abinit-gene-0.2, snap_masked-scaffold11919-abinit-gene-0.5,
snap_masked-scaffold11965-abinit-gene-0.4, snap_masked-scaffold11992-abinit-gene-0.5, snap_masked-scaffold12063-abinit-gene-0.6, snap_masked-scaffold12173-abinit-gene-0.8, snap_masked-scaffold12298-abinit-gene-0.3, snap_masked-scaffold12342-abinit-gene-0.7, snap_masked-scaffold12347-abinit-gene-0.6, snap_masked-scaffold12347-abinit-gene-0.8, snap_masked-scaffold12347-abinit-gene-0.9, snap_masked-scaffold12387-abinit-gene-0.4, snap_masked-scaffold12409-abinit-gene-0.2, snap_masked-scaffold12536-abinit-gene-0.6, snap_masked-scaffold12566-abinit-gene-0.3, snap_masked-scaffold12617-abinit-gene-0.3, snap_masked-scaffold12676-abinit-gene-0.7, snap_masked-scaffold12685-abinit-gene-0.2, snap_masked-scaffold12688-abinit-gene-0.4, snap_masked-scaffold12706-abinit-gene-0.3, snap_masked-scaffold12706-abinit-gene-0.4, snap_masked-scaffold12719-abinit-gene-0.8, snap_masked-scaffold12797-abinit-gene-0.4, snap_masked-scaffold12797-abinit-gene-0.8, snap_masked-scaffold12800-abinit-gene-0.3, snap_masked-scaffold12917-abinit-gene-0.5, snap_masked-scaffold12934-abinit-gene-0.7,
snap_masked-scaffold13103-abinit-gene-0.6, snap_masked-scaffold13113-abinit-gene-0.5, snap_masked-scaffold13121-abinit-gene-0.2, snap_masked-scaffold13348-abinit-gene-0.6, snap_masked-scaffold13361-abinit-gene-0.3, snap_masked-scaffold13401-abinit-gene-0.4, snap_masked-scaffold13473-abinit-gene-0.7, snap_masked-scaffold13524-abinit-gene-0.2, snap_masked-scaffold13569-abinit-gene-0.3, snap_masked-scaffold13606-abinit-gene-0.1, snap_masked-scaffold13640-abinit-gene-0.2, snap_masked-scaffold13698-abinit-gene-0.4, snap_masked-scaffold13826-abinit-gene-0.7, snap_masked-scaffold14016-abinit-gene-0.2, snap_masked-scaffold14059-abinit-gene-0.3, snap_masked-scaffold14170-abinit-gene-0.5, snap_masked-scaffold14234-abinit-gene-0.2, snap_masked-scaffold14237-abinit-gene-0.1, snap_masked-scaffold14255-abinit-gene-0.2, snap_masked-scaffold14302-abinit-gene-0.2, snap_masked-scaffold14307-abinit-gene-0.3, snap_masked-scaffold14309-abinit-gene-0.3, snap_masked-scaffold14316-abinit-gene-0.4, snap_masked-scaffold14395-abinit-gene-0.3, snap_masked-scaffold14433-abinit-gene-0.8,
snap_masked-scaffold14478-abinit-gene-0.2, snap_masked-scaffold14658-abinit-gene-0.1, snap_masked-scaffold14745-abinit-gene-0.3, snap_masked-scaffold14891-abinit-gene-0.2, snap_masked-scaffold14937-abinit-gene-0.3, snap_masked-scaffold14969-abinit-gene-0.5, snap_masked-scaffold15037-abinit-gene-0.2, snap_masked-scaffold15167-abinit-gene-0.6, snap_masked-scaffold15489-abinit-gene-0.4, snap_masked-scaffold15783-abinit-gene-0.1, snap_masked-scaffold15802-abinit-gene-0.2, snap_masked-scaffold15841-abinit-gene-0.1, snap_masked-scaffold15895-abinit-gene-0.4, snap_masked-scaffold15932-abinit-gene-0.2, snap_masked-scaffold15939-abinit-gene-0.2, snap_masked-scaffold15946-abinit-gene-0.6, snap_masked-scaffold15947-abinit-gene-0.2, snap_masked-scaffold16099-abinit-gene-0.4, snap_masked-scaffold16166-abinit-gene-0.2, snap_masked-scaffold16279-abinit-gene-0.3, snap_masked-scaffold16339-abinit-gene-0.3, snap_masked-scaffold16401-abinit-gene-0.3, snap_masked-scaffold16429-abinit-gene-0.4, snap_masked-scaffold16595-abinit-gene-0.3, snap_masked-scaffold16825-abinit-gene-0.3,
snap_masked-scaffold16921-abinit-gene-0.2, snap_masked-scaffold16996-abinit-gene-0.1, snap_masked-scaffold17058-abinit-gene-0.2, snap_masked-scaffold17089-abinit-gene-0.2, snap_masked-scaffold17101-abinit-gene-0.1, snap_masked-scaffold17145-abinit-gene-0.2, snap_masked-scaffold17153-abinit-gene-0.1, snap_masked-scaffold17188-abinit-gene-0.2, snap_masked-scaffold17496-abinit-gene-0.3, snap_masked-scaffold17517-abinit-gene-0.2, snap_masked-scaffold17706-abinit-gene-0.1, snap_masked-scaffold17708-abinit-gene-0.1, snap_masked-scaffold17955-abinit-gene-0.3, snap_masked-scaffold18008-abinit-gene-0.2, snap_masked-scaffold18063-abinit-gene-0.1, snap_masked-scaffold18452-abinit-gene-0.3, snap_masked-scaffold18469-abinit-gene-0.1, snap_masked-scaffold18730-abinit-gene-0.1, snap_masked-scaffold18865-abinit-gene-0.1, snap_masked-scaffold19071-abinit-gene-0.2, snap_masked-scaffold19278-abinit-gene-0.5, snap_masked-scaffold19293-abinit-gene-0.1, snap_masked-scaffold19433-abinit-gene-0.4, snap_masked-scaffold19541-abinit-gene-0.1, snap_masked-scaffold19581-abinit-gene-0.4,
snap_masked-scaffold19690-abinit-gene-0.1, snap_masked-scaffold19698-abinit-gene-0.2, snap_masked-scaffold19762-abinit-gene-0.2, snap_masked-scaffold19857-abinit-gene-0.2, snap_masked-scaffold20130-abinit-gene-0.1, snap_masked-scaffold20130-abinit-gene-0.3, snap_masked-scaffold20207-abinit-gene-0.1, snap_masked-scaffold20220-abinit-gene-0.2, snap_masked-scaffold20403-abinit-gene-0.2, snap_masked-scaffold20510-abinit-gene-0.5, snap_masked-scaffold20582-abinit-gene-0.4, snap_masked-scaffold20678-abinit-gene-0.2, snap_masked-scaffold20713-abinit-gene-0.1, snap_masked-scaffold20938-abinit-gene-0.5, snap_masked-scaffold21128-abinit-gene-0.1, snap_masked-scaffold21330-abinit-gene-0.1, snap_masked-scaffold21455-abinit-gene-0.5, snap_masked-scaffold21679-abinit-gene-0.1, snap_masked-scaffold21705-abinit-gene-0.1, snap_masked-scaffold22009-abinit-gene-0.1, snap_masked-scaffold22010-abinit-gene-0.3, snap_masked-scaffold22074-abinit-gene-0.4, snap_masked-scaffold22235-abinit-gene-0.4, snap_masked-scaffold22425-abinit-gene-0.3, snap_masked-scaffold22954-abinit-gene-0.1,
snap_masked-scaffold23123-abinit-gene-0.2, snap_masked-scaffold23433-abinit-gene-0.3, snap_masked-scaffold23787-abinit-gene-0.2, snap_masked-scaffold23934-abinit-gene-0.4, snap_masked-scaffold24233-abinit-gene-0.2, snap_masked-scaffold24475-abinit-gene-0.1, snap_masked-scaffold24519-abinit-gene-0.1, snap_masked-scaffold24780-abinit-gene-0.1, snap_masked-scaffold25034-abinit-gene-0.1, snap_masked-scaffold25781-abinit-gene-0.1, snap_masked-scaffold25860-abinit-gene-0.1, snap_masked-scaffold26044-abinit-gene-0.1, snap_masked-scaffold26547-abinit-gene-0.0, snap_masked-scaffold26725-abinit-gene-0.3, snap_masked-scaffold26805-abinit-gene-0.1, snap_masked-scaffold26835-abinit-gene-0.3, snap_masked-scaffold27637-abinit-gene-0.1, snap_masked-scaffold27663-abinit-gene-0.1, snap_masked-scaffold27948-abinit-gene-0.1, snap_masked-scaffold28149-abinit-gene-0.1, snap_masked-scaffold28188-abinit-gene-0.1, snap_masked-scaffold29107-abinit-gene-0.1, snap_masked-scaffold29734-abinit-gene-0.1, snap_masked-scaffold29879-abinit-gene-0.1, snap_masked-scaffold30148-abinit-gene-0.2,
snap_masked-scaffold30150-abinit-gene-0.1, snap_masked-scaffold30325-abinit-gene-0.2, snap_masked-scaffold30390-abinit-gene-0.0, snap_masked-scaffold30561-abinit-gene-0.2, snap_masked-scaffold31194-abinit-gene-0.3, snap_masked-scaffold32004-abinit-gene-0.1, snap_masked-scaffold33695-abinit-gene-0.2, snap_masked-scaffold33893-abinit-gene-0.1, snap_masked-scaffold34113-abinit-gene-0.1, snap_masked-scaffold34832-abinit-gene-0.0, snap_masked-scaffold35087-abinit-gene-0.1, snap_masked-scaffold35185-abinit-gene-0.1, snap_masked-scaffold35214-abinit-gene-0.3, snap_masked-scaffold35683-abinit-gene-0.1, snap_masked-scaffold36333-abinit-gene-0.2, snap_masked-scaffold36449-abinit-gene-0.0, snap_masked-scaffold37318-abinit-gene-0.1, snap_masked-scaffold37448-abinit-gene-0.0, snap_masked-scaffold37855-abinit-gene-0.1, snap_masked-scaffold38775-abinit-gene-0.1, snap_masked-scaffold40443-abinit-gene-0.0, snap_masked-scaffold40975-abinit-gene-0.1
